Organism: Physcomitrium patens
Source: MapMan bin assignment (MapMan store resource 542)

Genes assigned to this bin (2):
- pp3c1_6570v3.1
- pp3c2_29770v3.1

MapMan bin: Vesicle trafficking > retrograde trafficking > Retromer-mediated protein recycling > Retromer complex > component VPS26c
Identifier: 22.2.4.1.4
Parent bin: Vesicle trafficking > retrograde trafficking > Retromer-mediated protein recycling > Retromer complex
